XMP biosynthesis via salvage pathway in Caviibacterium pharyngocola

Class: Purine metabolism. Proteins placed by automatic annotation (unreviewed entries).

Sub-pathway: XMP from xanthine
Step 1 of 1: xanthine phosphoribosyltransferase (EC 2.4.2.22); hypoxanthine phosphoribosyltransferase (EC 2.4.2.8). Genes: gpt (CVP04_09270, A0A2M8RUE2)
  XMP + diphosphate = xanthine + 5-phospho-alpha-D-ribose 1-diphosphate [RHEA:10800]
  GMP + diphosphate = guanine + 5-phospho-alpha-D-ribose 1-diphosphate [RHEA:25424]
  IMP + diphosphate = hypoxanthine + 5-phospho-alpha-D-ribose 1-diphosphate [RHEA:17973]
